# Protein biosynthesis > ribosome biogenesis > rRNA biosynthesis > ITS2 rRNA removal > polynucleotide kinase (GRC3)

Organism: Panicum hallii
Source: MapMan bin assignment (PLAZA 5.0)

Genes assigned to this bin (1):
- Pahal.5G501200

Identifier: 17.1.1.9.2
Parent bin: Protein biosynthesis > ribosome biogenesis > rRNA biosynthesis > ITS2 rRNA removal
